Organism: Stenotrophomonas daejeonensis. Proteins placed by automatic annotation (unreviewed entries).

Other members. Genes: ABB34_05560 (A0A0R0DZ88), ABB34_05555 (A0A0R0E9T5)

Pathway: poly-(R)-3-hydroxybutanoate biosynthesis (biopolymer metabolism) in Stenotrophomonas daejeonensis.
